One subsystem of KBase model GCF_001305615.1, a genome-scale metabolic model of Actibacterium sp. EMB200-NS6: 25 reactions and 32 genes.
The model file names no subsystems; reactions are grouped by the subsystem or pathway that their identifiers have in BiGG, VMH, KEGG or MetaCyc, so a group may be only a fragment of its pathway.

1. ATP:L-aspartate 4-phosphotransferase, EC 2.7.2.4
   ATP + L-Aspartate <=> ADP + 4-Phospho-L-aspartate  (cytosol)
   Genes: TQ29_RS05540

2. L-Aspartate-4-semialdehyde:NADP+ oxidoreductase (phosphorylating), EC 1.2.1.11
   NADPH + H+ + 4-Phospho-L-aspartate => NADP + Phosphate + L-Aspartate4-semialdehyde  (cytosol)
   Genes: TQ29_RS01330

3. L-Homoserine:NAD+ oxidoreductase, EC 1.1.1.3
   NAD + L-Homoserine <=> NADH + H+ + L-Aspartate4-semialdehyde  (cytosol)
   Genes: TQ29_RS13490

4. L-Homoserine:NADP+ oxidoreductase, EC 1.1.1.3
   NADP + L-Homoserine <=> NADPH + H+ + L-Aspartate4-semialdehyde  (cytosol)
   Genes: TQ29_RS13490

5. ATP:(R)-glycerate 3-phosphotransferase, EC 2.7.1.31
   ATP + Glycerate <=> ADP + H+ + 3-Phosphoglycerate  (cytosol)
   Genes: TQ29_RS13550

6. 3-Phospho-D-glycerate:NAD+ 2-oxidoreductase, EC 1.1.1.95
   NAD + 3-Phosphoglycerate <=> NADH + H+ + 3-Phosphonooxypyruvate  (cytosol)
   Genes: TQ29_RS10090 and TQ29_RS01105 and TQ29_RS03335 and TQ29_RS13295

7. 3-Phosphoserine:2-oxoglutarate aminotransferase, EC 2.6.1.52
   2-Oxoglutarate + phosphoserine <=> L-Glutamate + 3-Phosphonooxypyruvate  (cytosol)
   Genes: TQ29_RS01110

8. Sarcosine:oxygen oxidoreductase (demethylating), EC 1.5.3.1
   H2O + O2 + Sarcosine => H2O2 + Glycine + Formaldehyde  (cytosol)
   Genes: TQ29_RS07370 and TQ29_RS07360 and TQ29_RS13440 and TQ29_RS13450

9. 5,10-Methylenetetrahydrofolate:glycine hydroxymethyltransferase, EC 2.1.2.1
   H2O + Glycine + 5-10-Methylenetetrahydrofolate <=> L-Serine + Tetrahydrofolate  (cytosol)
   Genes: TQ29_RS04280

10. L-serine hydro-lyase [adding 1-C-(indol-3-yl)glycerol 3-phosphate; L-tryptophan and glyceraldehyde-3-phosphate-forming], EC 4.2.1.20
   L-Serine + Indoleglycerol phosphate => H2O + L-Tryptophan + Glyceraldehyde3-phosphate  (cytosol)
   Genes: TQ29_RS14205 and TQ29_RS03770

11. S-aminomethyldihydrolipoylprotein:(6S)-tetrahydrofolate aminomethyltransferase (ammonia-forming), EC 2.1.2.10
   Tetrahydrofolate + S-Aminomethyldihydrolipoylprotein => NH3 + 5-10-Methylenetetrahydrofolate + Dihydrolipolprotein  (cytosol)
   Genes: TQ29_RS10020 and TQ29_RS10015

12. dihydrolipoylprotein:NAD+ oxidoreductase, EC 1.8.1.4
   NAD + Dihydrolipolprotein <=> NADH + H+ + Lipoylprotein  (cytosol)
   Genes: TQ29_RS10840 or (TQ29_RS10005 and TQ29_RS10015) or TQ29_RS10015

13. glycine:lipoylprotein oxidoreductase (decarboxylating and acceptor-aminomethylating), EC 1.4.4.2
   Glycine + H+ + Lipoylprotein => CO2 + S-Aminomethyldihydrolipoylprotein  (cytosol)
   Genes: TQ29_RS10005

14. glycine:oxygen oxidoreductase (deaminating), EC 1.4.3.19, 1.4.3.2, 1.4.3.3
   H2O + O2 + Glycine => NH3 + H2O2 + Glyoxalate  (cytosol)
   Genes: TQ29_RS09705

15. Succinyl-CoA:glycine C-succinyl-transferase(decarboxylating), EC 2.3.1.37
   Glycine + H+ + Succinyl-CoA => CoA + CO2 + 5-Aminolevulinate  (cytosol)
   Genes: TQ29_RS10935

16. L-threonine acetaldehyde-lyase (glycine-forming), EC 4.1.2.5
   L-Threonine <=> Glycine + Acetaldehyde  (cytosol)
   Genes: TQ29_RS03050

17. D-Glycerate:NADP+ 2-oxidoreductase, EC 1.1.1.79, 1.1.1.81
   NADP + Glycerate <=> NADPH + H+ + Hydroxypyruvate  (cytosol)
   Genes: TQ29_RS02675

18. D-Glycerate:NAD+ 2-oxidoreductase, EC 1.1.1.26, 1.1.1.29, 1.1.1.81
   NAD + Glycerate <=> NADH + H+ + Hydroxypyruvate  (cytosol)
   Genes: TQ29_RS02675

19. O-phospho-L-serine phosphohydrolase, EC 3.1.3.3
   H2O + phosphoserine => Phosphate + L-Serine  (cytosol)
   Genes: TQ29_RS01115

20. O-phospho-L-homoserine phosphate-lyase (adding water;L-threonine-forming), EC 4.2.3.1, 4.2.99.2
   H2O + O-Phospho-L-homoserine => Phosphate + L-Threonine  (cytosol)
   Genes: TQ29_RS05475

21. L-threonine ammonia-lyase (2-oxobutanoate-forming), EC 4.3.1.19
   L-Threonine => NH3 + 2-Oxobutyrate  (cytosol)
   Genes: TQ29_RS09625 or TQ29_RS07920

22. choline dehydrogenase, EC 1.1.1.1
   NAD + Choline <=> NADH + H+ + Betaine aldehyde  (cytosol)
   Genes: TQ29_RS05665 and TQ29_RS03530

23. p-cumic alcohol:NAD+ oxidoreductase, EC 1.2.1.8
   H2O + NAD + Betaine aldehyde => NADH + 2 H+ + BET  (cytosol)
   Genes: TQ29_RS03535

24. Trimethylaminoacetate:L-homosysteine S-methyltransferase, EC 2.1.1.5
   Homocysteine + BET => L-Methionine + Dimethylglycine  (cytosol)
   Genes: TQ29_RS08940

25. p-Cumic alcohol:NADP+ oxidoreductase, EC 1.2.1.8
   H2O + NADP + Betaine aldehyde => NADPH + 2 H+ + BET  (cytosol)
   Genes: TQ29_RS03535

Genes: TQ29_RS03535, TQ29_RS10840, TQ29_RS10005, TQ29_RS10015, TQ29_RS05540, TQ29_RS13550, TQ29_RS04280, TQ29_RS09705, TQ29_RS07370, TQ29_RS07360, TQ29_RS13440, TQ29_RS13450, TQ29_RS13490, TQ29_RS01330, TQ29_RS09625, TQ29_RS07920, TQ29_RS02675, TQ29_RS08940, TQ29_RS01115, TQ29_RS05475, TQ29_RS10935, TQ29_RS10090, TQ29_RS01105, TQ29_RS03335, TQ29_RS13295, TQ29_RS10020, TQ29_RS03050, TQ29_RS05665, TQ29_RS03530, TQ29_RS14205, TQ29_RS03770, TQ29_RS01110

Subsystem: Glycine, serine and threonine metabolism